Pathway: Lipoic acid metabolism - Tessaracoccus aquimaris
KEGG pathway tes00785
Organism: Tessaracoccus aquimaris (Prokaryotes > Bacteria > Actinomycetota > Tessaracoccus)
The steps and any description are KEGG's general ones. This genome's genes are matched to them by orthology.
Class: Metabolism > Metabolism of cofactors and vitamins

## Pyruvate oxidation, pyruvate => acetyl-CoA (module M00307, complete in this genome)
1. Pyruvate + Thiamin diphosphate => 2-(alpha-Hydroxyethyl)thiamine diphosphate. Pyruvate + Thiamin diphosphate <=> 2-(alpha-Hydroxyethyl)thiamine diphosphate + CO2 (R00014, EC 1.2.4.1). Catalysed by pyruvate dehydrogenase E1 component: BW730_04785.
2. 2-(alpha-Hydroxyethyl)thiamine diphosphate + Enzyme N6-(lipoyl)lysine <=> [Dihydrolipoyllysine-residue acetyltransferase] S-acetyldihydrolipoyllysine + Thiamin diphosphate (R03270, EC 1.2.4.1). Catalysed by pyruvate dehydrogenase E1 component: BW730_04785.
3. [Dihydrolipoyllysine-residue acetyltransferase] S-acetyldihydrolipoyllysine => Acetyl-CoA + Enzyme N6-(dihydrolipoyl)lysine. Acetyl-CoA + Enzyme N6-(dihydrolipoyl)lysine <=> CoA + [Dihydrolipoyllysine-residue acetyltransferase] S-acetyldihydrolipoyllysine (R02569, EC 2.3.1.12). Catalysed by pyruvate dehydrogenase E2 component (dihydrolipoyllysine-residue acetyltransferase): BW730_12045.
  Alternative to steps 1-3: Pyruvate => Acetyl-CoA. Pyruvate + CoA + NAD+ <=> Acetyl-CoA + CO2 + NADH + H+ (R00209, EC 1.2.1.104). Catalysed by pyruvate dehydrogenase E1 component: BW730_04785; dihydrolipoyl dehydrogenase: BW730_05425, BW730_08370, BW730_12040; pyruvate dehydrogenase E2 component (dihydrolipoyllysine-residue acetyltransferase): BW730_12045. Alternatively: 2 Reduced ferredoxin + Acetyl-CoA + CO2 + 2 H+ <=> 2 Oxidized ferredoxin + Pyruvate + CoA (R01196, EC 1.2.7.1). Catalysed by pyruvate-ferredoxin/flavodoxin oxidoreductase: BW730_11580. Alternatively: Pyruvate + CoA + Oxidized flavodoxin <=> Acetyl-CoA + CO2 + Reduced flavodoxin (R10866, EC 1.2.8.1). Catalysed by pyruvate-ferredoxin/flavodoxin oxidoreductase: BW730_11580.
4. Enzyme N6-(dihydrolipoyl)lysine <=> Enzyme N6-(lipoyl)lysine. Enzyme N6-(dihydrolipoyl)lysine + NAD+ <=> Enzyme N6-(lipoyl)lysine + NADH + H+ (R07618, EC 1.8.1.4). Catalysed by dihydrolipoyl dehydrogenase: BW730_05425, BW730_08370, BW730_12040.

## Lipoic acid biosynthesis, plants and bacteria, octanoyl-ACP => dihydrolipoyl-E2/H (module M00881, complete in this genome)
1. Octanoyl-[acp] => [Lipoyl-carrier protein E2]-N6-octanoyl-L-lysine. Octanoyl-[acp] + Lipoyl-carrier protein E2 <=> [Lipoyl-carrier protein E2]-N6-octanoyl-L-lysine + Acyl-carrier protein (R12427, EC 2.3.1.181). Catalysed by lipoyl(octanoyl) transferase: BW730_08390.
2. [Lipoyl-carrier protein E2]-N6-octanoyl-L-lysine => Enzyme N6-(dihydrolipoyl)lysine. [Lipoyl-carrier protein E2]-N6-octanoyl-L-lysine + [Fe-S] cluster scaffold protein carrying a [4Fe-4S]2+ cluster + 2 S-Adenosyl-L-methionine + 2 Reduced [2Fe-2S] ferredoxin + 8 H+ <=> Enzyme N6-(dihydrolipoyl)lysine + [Fe-S] cluster scaffold protein + 2 Hydrogen sulfide + 4 Fe2+ + 2 L-Methionine + 2 5'-Deoxyadenosine + 2 Oxidized [2Fe-2S] ferredoxin (R12423, EC 2.8.1.8). Catalysed by lipoyl synthase: BW730_08395.
3. From the substrate of step 1: Octanoyl-[acp] => [Glycine cleavage system H]-N6-octanoyl-L-lysine. Octanoyl-[acp] + Glycine cleavage system H <=> [Glycine cleavage system H]-N6-octanoyl-L-lysine + Acyl-carrier protein (R12428, EC 2.3.1.181). Catalysed by lipoyl(octanoyl) transferase: BW730_08390.
4. [Glycine cleavage system H]-N6-octanoyl-L-lysine => Dihydrolipoylprotein. [Glycine cleavage system H]-N6-octanoyl-L-lysine + [Fe-S] cluster scaffold protein carrying a [4Fe-4S]2+ cluster + 2 S-Adenosyl-L-methionine + 2 Reduced [2Fe-2S] ferredoxin + 8 H+ <=> Dihydrolipoylprotein + [Fe-S] cluster scaffold protein + 2 Hydrogen sulfide + 4 Fe2+ + 2 L-Methionine + 2 5'-Deoxyadenosine + 2 Oxidized [2Fe-2S] ferredoxin (R12424, EC 2.8.1.8). Catalysed by lipoyl synthase: BW730_08395.

## Glycine cleavage system (module M00621, partly present)
1. Glycine + Lipoylprotein <=> [Protein]-S8-aminomethyldihydrolipoyllysine + CO2 (R03425, EC 1.4.4.2). Catalysed by glycine cleavage system P protein (glycine dehydrogenase): BW730_07665.
2. [Protein]-S8-aminomethyldihydrolipoyllysine + Tetrahydrofolate <=> Dihydrolipoylprotein + 5,10-Methylenetetrahydrofolate + Ammonia. Reaction R04125. No gene is listed for this step.
3. Dihydrolipoylprotein <=> Lipoylprotein. Dihydrolipoylprotein + NAD+ <=> Lipoylprotein + NADH + H+ (R03815, EC 1.8.1.4). Catalysed by dihydrolipoyl dehydrogenase: BW730_05425, BW730_08370, BW730_12040.
4. From the substrate of step 2: Glycine + Tetrahydrofolate => Ammonia + 5,10-Methylenetetrahydrofolate. Glycine + Tetrahydrofolate + NAD+ <=> 5,10-Methylenetetrahydrofolate + Ammonia + CO2 + NADH + H+ (R01221, EC 1.4.1.27). Catalysed by glycine cleavage system P protein (glycine dehydrogenase): BW730_07665; dihydrolipoyl dehydrogenase: BW730_05425, BW730_08370, BW730_12040; glycine cleavage system H protein: BW730_07660.

## Further reactions
  Links Enzyme N6-(dihydrolipoyl)lysine + 2-Methylpropanoyl-CoA and [Dihydrolipoyllysine-residue (2-methylpropanoyl)transferase] S-(2-methylpropanoyl)dihydrolipoyllysine. 2-Methylpropanoyl-CoA + Enzyme N6-(dihydrolipoyl)lysine <=> CoA + [Dihydrolipoyllysine-residue (2-methylpropanoyl)transferase] S-(2-methylpropanoyl)dihydrolipoyllysine (R02662, EC 2.3.1.168). Catalysed by 2-oxoisovalerate dehydrogenase E2 component (dihydrolipoyl transacylase): BW730_15880.
  Links Enzyme N6-(dihydrolipoyl)lysine + (S)-2-Methylbutanoyl-CoA and [Dihydrolipoyllysine-residue (2-methylpropanoyl)transferase] S-(2-methylbutanoyl)dihydrolipoyllysine. (S)-2-Methylbutanoyl-CoA + Enzyme N6-(dihydrolipoyl)lysine <=> CoA + [Dihydrolipoyllysine-residue (2-methylpropanoyl)transferase] S-(2-methylbutanoyl)dihydrolipoyllysine (R03174, EC 2.3.1.168). Catalysed by 2-oxoisovalerate dehydrogenase E2 component (dihydrolipoyl transacylase): BW730_15880.
  Links Enzyme N6-(dihydrolipoyl)lysine + 3-Methylbutanoyl-CoA and [Dihydrolipoyllysine-residue (2-methylpropanoyl)transferase] S-(3-methylbutanoyl)dihydrolipoyllysine. 3-Methylbutanoyl-CoA + Enzyme N6-(dihydrolipoyl)lysine <=> CoA + [Dihydrolipoyllysine-residue (2-methylpropanoyl)transferase] S-(3-methylbutanoyl)dihydrolipoyllysine (R04097, EC 2.3.1.168). Catalysed by 2-oxoisovalerate dehydrogenase E2 component (dihydrolipoyl transacylase): BW730_15880.
  2-Oxoglutarate + Thiamin diphosphate => 3-Carboxy-1-hydroxypropyl-ThPP. 2-Oxoglutarate + Thiamin diphosphate <=> 3-Carboxy-1-hydroxypropyl-ThPP + CO2 (R00621, EC 1.2.4.2). Catalysed by multifunctional 2-oxoglutarate metabolism enzyme: kgd (BW730_06720).
  3-Carboxy-1-hydroxypropyl-ThPP + Enzyme N6-(lipoyl)lysine <=> [Dihydrolipoyllysine-residue succinyltransferase] S-succinyldihydrolipoyllysine + Thiamin diphosphate (R03316, EC 1.2.4.2). Catalysed by multifunctional 2-oxoglutarate metabolism enzyme: kgd.
  Links Thiamin diphosphate + 3-Methyl-2-oxobutanoic acid and 2-Methyl-1-hydroxypropyl-ThPP. 3-Methyl-2-oxobutanoic acid + Thiamin diphosphate <=> 2-Methyl-1-hydroxypropyl-ThPP + CO2 (R07599, EC 1.2.4.4). Catalysed by 2-oxoisovalerate dehydrogenase E1 component subunit alpha: BW730_15870; 2-oxoisovalerate dehydrogenase E1 component subunit beta: BW730_15875; 2-oxoisovalerate dehydrogenase E1 component: BW730_12035.
  Links 2-Methyl-1-hydroxypropyl-ThPP + Enzyme N6-(lipoyl)lysine and Thiamin diphosphate + [Dihydrolipoyllysine-residue (2-methylpropanoyl)transferase] S-(2-methylpropanoyl)dihydrolipoyllysine. 2-Methyl-1-hydroxypropyl-ThPP + Enzyme N6-(lipoyl)lysine <=> [Dihydrolipoyllysine-residue (2-methylpropanoyl)transferase] S-(2-methylpropanoyl)dihydrolipoyllysine + Thiamin diphosphate (R07600, EC 1.2.4.4). Catalysed by 2-oxoisovalerate dehydrogenase E1 component subunit alpha: BW730_15870; 2-oxoisovalerate dehydrogenase E1 component subunit beta: BW730_15875; 2-oxoisovalerate dehydrogenase E1 component: BW730_12035.
  Links Thiamin diphosphate + 4-Methyl-2-oxopentanoate and 3-Methyl-1-hydroxybutyl-ThPP. 4-Methyl-2-oxopentanoate + Thiamin diphosphate <=> 3-Methyl-1-hydroxybutyl-ThPP + CO2 (R07601, EC 1.2.4.4). Catalysed by 2-oxoisovalerate dehydrogenase E1 component subunit alpha: BW730_15870; 2-oxoisovalerate dehydrogenase E1 component subunit beta: BW730_15875; 2-oxoisovalerate dehydrogenase E1 component: BW730_12035.
  Links 3-Methyl-1-hydroxybutyl-ThPP + Enzyme N6-(lipoyl)lysine and Thiamin diphosphate + [Dihydrolipoyllysine-residue (2-methylpropanoyl)transferase] S-(3-methylbutanoyl)dihydrolipoyllysine. 3-Methyl-1-hydroxybutyl-ThPP + Enzyme N6-(lipoyl)lysine <=> [Dihydrolipoyllysine-residue (2-methylpropanoyl)transferase] S-(3-methylbutanoyl)dihydrolipoyllysine + Thiamin diphosphate (R07602, EC 1.2.4.4). Catalysed by 2-oxoisovalerate dehydrogenase E1 component subunit alpha: BW730_15870; 2-oxoisovalerate dehydrogenase E1 component subunit beta: BW730_15875; 2-oxoisovalerate dehydrogenase E1 component: BW730_12035.
  Links Thiamin diphosphate + (S)-3-Methyl-2-oxopentanoic acid and 2-Methyl-1-hydroxybutyl-ThPP. (S)-3-Methyl-2-oxopentanoic acid + Thiamin diphosphate <=> 2-Methyl-1-hydroxybutyl-ThPP + CO2 (R07603, EC 1.2.4.4). Catalysed by 2-oxoisovalerate dehydrogenase E1 component subunit alpha: BW730_15870; 2-oxoisovalerate dehydrogenase E1 component subunit beta: BW730_15875; 2-oxoisovalerate dehydrogenase E1 component: BW730_12035.
  Links 2-Methyl-1-hydroxybutyl-ThPP + Enzyme N6-(lipoyl)lysine and Thiamin diphosphate + [Dihydrolipoyllysine-residue (2-methylpropanoyl)transferase] S-(2-methylbutanoyl)dihydrolipoyllysine. 2-Methyl-1-hydroxybutyl-ThPP + Enzyme N6-(lipoyl)lysine <=> [Dihydrolipoyllysine-residue (2-methylpropanoyl)transferase] S-(2-methylbutanoyl)dihydrolipoyllysine + Thiamin diphosphate (R07604, EC 1.2.4.4). Catalysed by 2-oxoisovalerate dehydrogenase E1 component subunit alpha: BW730_15870; 2-oxoisovalerate dehydrogenase E1 component subunit beta: BW730_15875; 2-oxoisovalerate dehydrogenase E1 component: BW730_12035.
  [Dihydrolipoyllysine-residue succinyltransferase] S-succinyldihydrolipoyllysine => Succinyl-CoA + Enzyme N6-(dihydrolipoyl)lysine. Succinyl-CoA + Enzyme N6-(dihydrolipoyl)lysine <=> CoA + [Dihydrolipoyllysine-residue succinyltransferase] S-succinyldihydrolipoyllysine (R02570, EC 2.3.1.61). Catalysed by multifunctional 2-oxoglutarate metabolism enzyme: kgd.
  (R)-Lipoate => Lipoyl-AMP. ATP + (R)-Lipoate <=> Diphosphate + Lipoyl-AMP (R07770, EC 6.3.1.20). Catalysed by lipoate---protein ligase: BW730_12095.
  Octanoic acid => [Lipoyl-carrier protein E2]-N6-octanoyl-L-lysine. ATP + Octanoic acid + Lipoyl-carrier protein E2 <=> [Lipoyl-carrier protein E2]-N6-octanoyl-L-lysine + AMP + Diphosphate (R12429, EC 6.3.1.20). Catalysed by lipoate---protein ligase: BW730_12095.
  (R)-Lipoate => Lipoylprotein. ATP + (R)-Lipoate + Glycine cleavage system H <=> Lipoylprotein + AMP + Diphosphate (R12433, EC 6.3.1.20). Catalysed by lipoate---protein ligase: BW730_12095.
  Dihydrolipoate => Dihydrolipoyl-AMP. ATP + Dihydrolipoate <=> Dihydrolipoyl-AMP + Diphosphate (R12434). Catalysed by lipoate---protein ligase: BW730_12095.
  (R)-Lipoate => Enzyme N6-(lipoyl)lysine. ATP + (R)-Lipoate + Lipoyl-carrier protein E2 <=> Enzyme N6-(lipoyl)lysine + AMP + Diphosphate (R12449, EC 6.3.1.20). Catalysed by lipoate---protein ligase: BW730_12095.

## Modules complete in this genome
  Pyruvate oxidation, pyruvate => acetyl-CoA (M00307)
  Lipoic acid biosynthesis, plants and bacteria, octanoyl-ACP => dihydrolipoyl-E2/H (M00881)
